Cellular respiration > oxidative phosphorylation > NADH dehydrogenase complex > module N (electron input) > component NQO1
Vaccinium macrocarpon, MapMan bin assignment (PLAZA 5.0)

Identifier: 2.4.1.1.1
Parent bin: Cellular respiration > oxidative phosphorylation > NADH dehydrogenase complex > module N (electron input)

Genes assigned to this bin (1):
- vmacro15114
